MapMan bin: Cytoskeleton organisation > microtubular network > microtubule Tubulin heterodimer formation > Augmin gamma-Tubulin Ring Complex recruiting complex > accessory component EDE1
Species: Helianthus annuus
Database: MapMan bin assignment (PLAZA 5.0)
Identifier: 20.1.2.2.9
Parent bin: Cytoskeleton organisation > microtubular network > microtubule Tubulin heterodimer formation > Augmin gamma-Tubulin Ring Complex recruiting complex

Genes assigned to this bin (1):
- HanXRQChr16g0515301
